EMBL GEMs Alteribacillus bidgolensis P4B CCM 7963 CECT 7998 DSM 25260 IBRC M 10614 KCTC 13821: Fatty Acid Degradation
Organism: Alteribacillus bidgolensis P4B CCM 7963 CECT 7998 DSM 25260 IBRC M 10614 KCTC 13821
3 reactions and 9 genes.
The model file names no subsystems; reactions are grouped by the subsystem or pathway that their identifiers have in BiGG, VMH, KEGG or MetaCyc, so a group may be only a fragment of its pathway.

1. Acyl-CoA dehydrogenase (butanoyl-CoA), EC 1.3.99.2
   Crotonoyl-CoA + H+ + Nicotinamide adenine dinucleotide - reduced → Butanoyl-CoA + Nicotinamide adenine dinucleotide  (cytosol)
   Genes: WP_091581298.1 or WP_091584586.1 or WP_091586531.1 or WP_091586533.1 or WP_091586898.1

2. Acyl-CoA dehydrogenase (hexanoyl-CoA), EC 1.3.1.44
   H+ + Trans-Hex-2-enoyl-CoA + Nicotinamide adenine dinucleotide - reduced → Hexanoyl-CoA (n-C6:0CoA) + Nicotinamide adenine dinucleotide  (cytosol)
   Genes: WP_091586531.1 or WP_091586533.1

3. Fatty acid  CoA ligase  tetradecanoate
   ATP + Coenzyme A + Tetradecanoate (n-C14:0) → AMP + Diphosphate + Tetradecanoyl-CoA (n-C14:0CoA)  (cytosol)
   Genes: WP_091581901.1 or WP_091585112.1 or WP_091586899.1 or WP_091586928.1

Genes: WP_091581298.1, WP_091584586.1, WP_091586531.1, WP_091586533.1, WP_091586898.1, WP_091581901.1, WP_091585112.1, WP_091586899.1, WP_091586928.1